L-lysine degradation via saccharopine pathway in Spiribacter salilacus

Class: Amino-acid degradation. Proteins placed by automatic annotation (unreviewed entries).

Sub-pathway: glutaryl-CoA from L-lysine
Step 6 of 6: dihydrolipoyllysine-residue succinyltransferase (EC 2.3.1.61). Genes: odhB (GH984_06315, A0A6N7QPH2)
  N(6)-[(R)-dihydrolipoyl]-L-lysyl-[protein] + succinyl-CoA = N(6)-[(R)-S(8)-succinyldihydrolipoyl]-L-lysyl-[protein] + CoA [RHEA:15213]
